Acetyl-CoA biosynthesis in Amycolatopsis methanolica 239

Class: Metabolic intermediate biosynthesis. Proteins placed by automatic annotation (unreviewed entries).

Sub-pathway: acetyl-CoA from acetate
Step 1 of 2: acetate kinase (EC 2.7.2.1). Genes: ackA (AMETH_3046, A0A076MQH9)
  acetate + ATP = acetyl phosphate + ADP [RHEA:11352]
